Phosphatidylglycerol biosynthesis in Perca flavescens

Class: Phospholipid metabolism. Proteins placed by automatic annotation (unreviewed entries).

Sub-pathway: phosphatidylglycerol from CDP-diacylglycerol
Step 1 of 2: CDP-diacylglycerol--glycerol-3-phosphate 1-phosphatidyltransferase (EC 2.7.8.5). Genes: EPR50_G00212130 (A0A484C780)
  a CDP-1,2-diacyl-sn-glycerol + sn-glycerol 3-phosphate = a 1,2-diacyl-sn-glycero-3-phospho-(1'-sn-glycero-3'-phosphate) + CMP + H(+) [RHEA:12593]
